Organism: Mycolicibacterium gilvum Spyr1. Proteins placed by automatic annotation (unreviewed entries).

Sub-pathway: D-alanine from L-alanine
Step 1 of 1: alanine racemase (EC 5.1.1.1). Genes: Mspyr1_43510 (E6TDD9)
  L-alanine = D-alanine [RHEA:20249]

Pathway: D-alanine biosynthesis (amino-acid biosynthesis) in Mycolicibacterium gilvum Spyr1.
